Organism: Shimia aestuarii. Proteins placed by automatic annotation (unreviewed entries).

Sub-pathway: phenylpyruvate from prephenate
Step 1 of 1: prephenate dehydratase (EC 4.2.1.51). Genes: SAMN04488042_101475 (A0A1I4I7R8)
  prephenate + H(+) = 3-phenylpyruvate + CO2 + H2O [RHEA:21648]

Pathway: L-phenylalanine biosynthesis (amino-acid biosynthesis) in Shimia aestuarii.
